Pathway: Insulin resistance - Pipistrellus kuhlii (Kuhl's pipistrelle)
KEGG pathway pkl04931
Organism: Pipistrellus kuhlii (Kuhl's pipistrelle) (Eukaryotes > Animals > Mammals > Chiroptera)
Genes are placed on KEGG's reference pathway by orthology. The organism may not use every step.
Class: Human Diseases > Endocrine and metabolic disease

Insulin resistance is a condition where cells become resistant to the effects of insulin. It is often found in people with health disorders, including obesity, type 2 diabetes mellitus, non-alcoholic fatty liver disease, and cardiovascular diseases. In this diagram multiple mechanisms underlying insulin resistance are shown: (a) increased phosphorylation of IRS (insulin receptor substrate) protein through serine/threonine kinases, such as JNK1 and IKKB, and protein kinase C, (b) increased IRS-1 proteasome degradation via mTOR signaling pathway, (c) decreased activation of signaling molecules including PI3K and AKT, (d) increase in activity of phosphatases including PTPs, PTEN, and PP2A. Regulatory actions such as oxidative stress, mitochondrial dysfunction, accumulation of intracellular lipid derivatives (diacylglycrol and ceramides), and inflammation (via IL-6 and TNFA) contribute to these mechanisms. Consequently, insulin resistance causes reduced GLUT4 translocation, resulting in glucose takeup and glycogen synthesis in skeletal muscle as well as increased hepatic gluconeogenesis and decreased glycogen synthesis in liver. At the bottom of the diagram, interplay between O-GlcNAcylation and serine/threonine phosphorylation is shown. Studies suggested that elevated O-GlcNAc level was correlated to high glucose-induced insulin resistance. Donor UDP-GlcNAc is induced through hexosamine biosynthesis pathway and added to proteins by O-GlcNAc transferase. Elevation of O-GlcNAc modification alters phosphorylation and function of key insulin signaling proteins including IRS-1, PI3K, PDK1, Akt and other transcription factor and cofactors, resulting in the attenuation of insulin signaling cascade.

Interactions and regulation (reference wiring, genes placed by orthology)
- Key: -> activation, -| inhibition, => induced expression, =| repressed expression, --- binding, -+- dissociation, ..> indirect effect, -/- lost interaction, ... state change.
- PTPN1/PTPN11/PTPRF -| INSR
- PTPN1/PTPN11/PTPRF -| IRS1 (dephosphorylation)
- INSR -> IRS1 (phosphorylation)
- IRS1 -> PIK3CB group (PIK3CB, PIK3CA, PIK3CD, PIK3R1, PIK3R2, 118722550 [PIK3R1_2_3])
- PIK3CB group -> PRKCZ
- INS -> RPS6KA2 group (RPS6KA2, RPS6KA3, RPS6KA6, RPS6KA1) (indirect effect)
- INS -> INSR
- RPS6KA2 group -> PPP1CA group (PPP1CA, PPP1CB, PPP1CC, PPP1R3D, PPP1R3A, PPP1R3C, PPP1R3B, 118716639 [PPP1C]) (phosphorylation)
- PPP1CA group -> GYS1/GYS2 (dephosphorylation)
- GYS1/GYS2 -> Starch
- PRKCB -| INSR (phosphorylation)
- MTOR -> RPS6KB2/RPS6KB1 (phosphorylation)
- RPS6KB2/RPS6KB1 -| IRS1 (phosphorylation)
- GSK3B -| GYS1/GYS2 (phosphorylation)
- TRIB3 -| AKT2/AKT1/AKT3
- PRKAA1 group (PRKAA1, PRKAA2, PRKAB2, PRKAB1, PRKAG2, PRKAG3, PRKAG1) -| ACACB (phosphorylation)
- Malonyl-CoA -| CPT1B
- N-Acylsphingosine -> PRKCQ/PRKCB/PRKCD; PTPA
- PRKCQ/PRKCB/PRKCD -| IRS1 (phosphorylation)
- PTPA -| AKT2/AKT1/AKT3 (dephosphorylation)
- INS -> NR1H3/NR1H2; SREBF1 (indirect effect)
- INSR -> IRS2 (phosphorylation)
- IRS1 -> PIK3CB group
- IRS2 -> PIK3CB group
- NR1H3/NR1H2 -> SREBF1 (indirect effect)
- SREBF1 => ACACB
- PPP1CA group -| PYGB/PYGM/PYGL (dephosphorylation, indirect effect)
- PYGB/PYGM/PYGL -> D-Glucose (indirect effect)
- D-Fructose ..> PPARGC1B
- D-Fructose -> MLXIPL/MLXIP/MLX (indirect effect)
- PPARGC1B -> SREBF1; MLXIPL/MLXIP/MLX
- MLXIPL/MLXIP/MLX => ACACB
- D-Glucose ..> PTPA
- PTPA -> MLXIPL/MLXIP/MLX (dephosphorylation)
- PPARGC1A -> PPARA
- PPARA -> TRIB3
- FOXO1 => PCK1/PCK2; G6PC2/G6PC3/G6PC1
- G6PC2/G6PC3/G6PC1 -> D-Glucose (indirect effect)
- PCK1/PCK2 -> D-Glucose (indirect effect)
- Malonyl-CoA -| CPT1A
- Diacylglycerol -> PRKCE; IKBKB
- PRKCE -> MAPK9/MAPK10/MAPK8
- PRKCE -| INSR (phosphorylation)
- MAPK9/MAPK10/MAPK8 -| IRS2 (phosphorylation)
- INSR -> OGT (phosphorylation)
- IRS1 -> PIK3CB group (phosphorylation)
- PIK3CB group -> Phosphatidylinositol-3,4,5-trisphosphate
- Phosphatidylinositol-3,4,5-trisphosphate -> PDPK1
- PDPK1 -> AKT2/AKT1/AKT3 (phosphorylation)
- AKT2/AKT1/AKT3 -> NOS3 (phosphorylation)
- AKT2/AKT1/AKT3 -| GSK3B; FOXO1 (phosphorylation)
- NOS3 -> Nitric oxide
- GYS1/GYS2 glycosylates OGT
- GYS1/GYS2 -> (Gal)3 (GlcNAc)4 (Man)3
- OGT -| IRS1; PIK3CB group; PDPK1; AKT2/AKT1/AKT3 (glycosylation)
- OGT glycosylates NOS3, GSK3B, NR1H3/NR1H2 and MLXIPL/MLXIP/MLX
- PTEN -| Phosphatidylinositol-3,4,5-trisphosphate (dephosphorylation)
- OGA -| OGT (indirect effect)
- IL6 -> STAT3 (indirect effect)
- STAT3 => SOCS3
- SOCS3 -| IRS1 (indirect effect)
- Nitric oxide -| IRS1
- TNF -> TNFRSF1A
- TNFRSF1A -> MAPK9/MAPK10/MAPK8; IKBKB (indirect effect)
- IKBKB phosphorylates NFKBIA
- IKBKB -| IRS1 (phosphorylation)
- NFKBIA -+- NFKB1/RELA
- NFKB1/RELA -> NOS3 (indirect effect)
- NFKB1/RELA => IL6; TNF
- NOS3 -> Nitric oxide (indirect effect)
- MAPK9/MAPK10/MAPK8 -| IRS1 (phosphorylation)
- SOCS3 ..> SREBF1
- SOCS3 -| IRS1; IRS2
- SREBF1 -| IRS2 (indirect effect)
- IKBKB -| IRS2 (phosphorylation)
- OGT glycosylates CRTC2 and FOXO1
- CRTC2 -> CREB1 group (CREB1, CREB3L1, CREB3L2, CREB3, CREB3L4, CREB3L3, CREB5)
- CREB1 group -> PPARGC1A (indirect effect)
- PPARGC1A -> OGT

Genes
- PYGB (118707465): glycogen phosphorylase, brain form isoform X1 [K00688; EC 2.4.1.1]
- PYGM (118714964): glycogen phosphorylase, muscle form [K00688; EC 2.4.1.1]
- PYGL (118718362): glycogen phosphorylase, liver form [K00688; EC 2.4.1.1]
- GYS1 (118712162): glycogen [starch] synthase, muscle [K00693; EC 2.4.1.11]
- GYS2 (118730213): glycogen [starch] synthase, liver [K00693; EC 2.4.1.11]
- GFPT1 (118717474): glutamine--fructose-6-phosphate aminotransferase [isomerizing] 1 [K00820; EC 2.6.1.16]
- GFPT2 (118725932): glutamine--fructose-6-phosphate aminotransferase [isomerizing] 2 [K00820; EC 2.6.1.16]
- PIK3CB (118715291): phosphatidylinositol 4,5-bisphosphate 3-kinase catalytic subunit beta isoform isoform X1 [K00922; EC 2.7.1.153]
- PIK3CA (118722506): phosphatidylinositol 4,5-bisphosphate 3-kinase catalytic subunit alpha isoform isoform X1 [K00922; EC 2.7.1.153]
- PIK3CD (118731984): phosphatidylinositol 4,5-bisphosphate 3-kinase catalytic subunit delta isoform isoform X1 [K00922; EC 2.7.1.153]
- G6PC2 (118709765): glucose-6-phosphatase 2 isoform X1 [K01084; EC 3.1.3.9]
- G6PC3 (118726338): glucose-6-phosphatase 3 isoform X1 [K01084; EC 3.1.3.9]
- G6PC1 (118726435): glucose-6-phosphatase isoform X1 [K01084; EC 3.1.3.9]
- PTEN (118719258): phosphatidylinositol 3,4,5-trisphosphate 3-phosphatase and dual-specificity protein phosphatase PTEN isoform X1 [K01110; EC 3.1.3.16, 3.1.3.48, 3.1.3.67]
- PCK1 (118707967): phosphoenolpyruvate carboxykinase, cytosolic [GTP] [K01596; EC 4.1.1.32]
- PCK2 (118725631): phosphoenolpyruvate carboxykinase [GTP], mitochondrial [K01596; EC 4.1.1.32]
- ACACB (118725382): acetyl-CoA carboxylase 2 isoform X1 [K01946; EC 6.4.1.2, 6.3.4.14, 2.1.3.15]
- NFKB1 (118703354): nuclear factor NF-kappa-B p105 subunit isoform X1 [K02580]
- PIK3R1 (118703803): phosphatidylinositol 3-kinase regulatory subunit alpha isoform X1 [K02649]
- 118722550: phosphatidylinositol 3-kinase regulatory subunit gamma [K02649]
- PIK3R2 (118725879): phosphatidylinositol 3-kinase regulatory subunit beta isoform X1 [K02649]
- GSK3B (118724168): glycogen synthase kinase-3 beta isoform X1 [K03083; EC 2.7.11.26]
- TNF (118716986): tumor necrosis factor [K03156]
- TNFRSF1A (118728672): tumor necrosis factor receptor superfamily member 1A [K03158]
- RPS6KA2 (118712106): ribosomal protein S6 kinase alpha-2 [K04373; EC 2.7.11.1]
- RPS6KA3 (118719807): ribosomal protein S6 kinase alpha-3 isoform X1 [K04373; EC 2.7.11.1]
- RPS6KA6 (118719940): ribosomal protein S6 kinase alpha-6 isoform X1 [K04373; EC 2.7.11.1]
- RPS6KA1 (118722591): ribosomal protein S6 kinase alpha-1 isoform X1 [K04373; EC 2.7.11.1]
- MAPK9 (118725940): mitogen-activated protein kinase 9 isoform X1 [K04440; EC 2.7.11.24]
- MAPK10 (118728660): mitogen-activated protein kinase 10 isoform X1 [K04440; EC 2.7.11.24]
- MAPK8 (118732117): mitogen-activated protein kinase 8 isoform X1 [K04440; EC 2.7.11.24]
- AKT2 (118702383): RAC-beta serine/threonine-protein kinase [K04456; EC 2.7.11.1]
- AKT1 (118714856): RAC-alpha serine/threonine-protein kinase isoform X1 [K04456; EC 2.7.11.1]
- AKT3 (118727672): RAC-gamma serine/threonine-protein kinase isoform X1 [K04456; EC 2.7.11.1]
- INS (118713982): insulin [K04526]
- INSR (118725880): insulin receptor isoform X1 [K04527; EC 2.7.10.1]
- RPS6KB2 (118706947): ribosomal protein S6 kinase beta-2 isoform X1 [K04688; EC 2.7.11.1]
- RPS6KB1 (118726541): ribosomal protein S6 kinase beta-1 isoform X1 [K04688; EC 2.7.11.1]
- STAT3 (118726602): signal transducer and activator of transcription 3 isoform X1 [K04692]
- SOCS3 (118704555): suppressor of cytokine signaling 3 [K04696]
- NFKBIA (118726764): NF-kappa-B inhibitor alpha [K04734]
- RELA (118706879): transcription factor p65 isoform X1 [K04735]
- IL6 (118714203): interleukin-6 [K05405]
- PTPRF (118723803): receptor-type tyrosine-protein phosphatase F isoform X1 [K05695; EC 3.1.3.48]
- PTPN1 (118708336): tyrosine-protein phosphatase non-receptor type 1 isoform X1 [K05696; EC 3.1.3.48]
- CREB1 (118708958): cyclic AMP-responsive element-binding protein 1 isoform X1 [K05870]
- PRKCD (118715126): protein kinase C delta type isoform X1 [K06068; EC 2.7.11.13]
- CD36 (118714362): platelet glycoprotein 4 [K06259]
- PPP1CA (118706953): serine/threonine-protein phosphatase PP1-alpha catalytic subunit [K06269; EC 3.1.3.16]
- 118716639: serine/threonine-protein phosphatase PP1-gamma catalytic subunit A-like [K06269; EC 3.1.3.16]
- PPP1CB (118717159): serine/threonine-protein phosphatase PP1-beta catalytic subunit [K06269; EC 3.1.3.16]
- PPP1CC (118725464): serine/threonine-protein phosphatase PP1-gamma catalytic subunit isoform X1 [K06269; EC 3.1.3.16]
- PDPK1 (118702963): LOW QUALITY PROTEIN: 3-phosphoinositide-dependent protein kinase 1 [K06276; EC 2.7.11.1]
- IRS2 (118730740): insulin receptor substrate 2 isoform X1 [K07187]
- PPP1R3D (118708649): protein phosphatase 1 regulatory subunit 3A/B/C/D/E [K07189]
- PPP1R3A (118711521): protein phosphatase 1 regulatory subunit 3A/B/C/D/E [K07189]
- PPP1R3C (118719285): protein phosphatase 1 regulatory subunit 3A/B/C/D/E [K07189]
- PPP1R3B (118730212): protein phosphatase 1 regulatory subunit 3A/B/C/D/E [K07189]
- SLC2A4 (118726811): MFS transporter, SP family, solute carrier family 2 (facilitated glucose transporter), member 4 [K07191]
- SREBF1 (118726926): sterol regulatory element-binding protein 1 isoform X1 [K07197]
- PRKAA1 (118703868): 5'-AMP-activated protein kinase catalytic subunit alpha-1 isoform X1 [K07198; EC 2.7.11.31]
- PRKAA2 (118722747): 5'-AMP-activated protein kinase catalytic subunit alpha-2 isoform X1 [K07198; EC 2.7.11.31]
- PRKAB2 (118721717): 5'-AMP-activated protein kinase, regulatory beta subunit [K07199]
- PRKAB1 (118725279): 5'-AMP-activated protein kinase, regulatory beta subunit [K07199]
- PRKAG2 (118704752): 5'-AMP-activated protein kinase, regulatory gamma subunit [K07200]
- PRKAG3 (118717012): 5'-AMP-activated protein kinase, regulatory gamma subunit [K07200]
- PRKAG1 (118730321): 5'-AMP-activated protein kinase, regulatory gamma subunit [K07200]
- FOXO1 (118730644): forkhead box protein O1 [K07201]
- PPARGC1A (118708256): peroxisome proliferator-activated receptor gamma coactivator 1-alpha [K07202]
- MTOR (118732041): serine/threonine-protein kinase mTOR isoform X1 [K07203; EC 2.7.11.1]
- IKBKB (118728482): inhibitor of nuclear factor kappa-B kinase subunit beta isoform X1 [K07209; EC 2.7.11.10]
- PTPN11 (118725234): tyrosine-protein phosphatase non-receptor type 11 isoform X1 [K07293; EC 3.1.3.48]
- PPARA (118708781): peroxisome proliferator-activated receptor alpha [K07294]
- SLC2A1 (118723256): solute carrier family 2, facilitated glucose transporter member 1 isoform X1 [K07299]
- SLC2A2 (118723607): MFS transporter, SP family, solute carrier family 2 (facilitated glucose transporter), member 2 [K07593]
- NR1H2 (118718831): oxysterols receptor LXR-beta [K08535]
- NR1H3 (118713532): oxysterols receptor LXR-alpha isoform X1 [K08536]
- SLC27A4 (118706708): solute carrier family 27 (fatty acid transporter), member 1/4 [K08745; EC 6.2.1.-]
- SLC27A1 (118725893): solute carrier family 27 (fatty acid transporter), member 1/4 [K08745; EC 6.2.1.-]
- SLC27A2 (118721483): very long-chain acyl-CoA synthetase [K08746; EC 6.2.1.-, 6.2.1.3]
- SLC27A5 (118712387): bile acyl-CoA synthetase isoform X1 [K08748; EC 6.2.1.7]
- SLC27A6 (118703474): solute carrier family 27 (fatty acid transporter), member 6 [K08749]
- CPT1A (118712857): carnitine O-palmitoyltransferase 1, liver isoform isoform X1 [K08765; EC 2.3.1.21]
- SLC27A3 (118721113): solute carrier family 27 (fatty acid transporter), member 3 [K08772; EC 6.2.1.-]
- CREB5 (118727782): cyclic AMP-responsive element-binding protein 5 isoform X1 [K09047]
- CREB3L1 (118712920): cyclic AMP-responsive element-binding protein 3-like protein 1 isoform X1 [K09048]
- CREB3L2 (118713461): cyclic AMP-responsive element-binding protein 3-like protein 2 isoform X1 [K09048]
- CREB3 (118716330): cyclic AMP-responsive element-binding protein 3 [K09048]
- CREB3L4 (118721119): cyclic AMP-responsive element-binding protein 3-like protein 4 isoform X1 [K09048]
- CREB3L3 (118731352): cyclic AMP-responsive element-binding protein 3-like protein 3 isoform X1 [K09048]
- MLXIPL (118703811): carbohydrate-responsive element-binding protein isoform X1 [K09113]
- MLXIP (118725258): MLX-interacting protein [K09113]
- MLX (118726369): max-like protein X isoform X1 [K09113]
- OGT (118704144): UDP-N-acetylglucosamine--peptide N-acetylglucosaminyltransferase 110 kDa subunit isoform X1 [K09667; EC 2.4.1.255]
- AGT (118718026): angiotensinogen [K09821]
- NOS3 (118704763): nitric oxide synthase, endothelial [K13242; EC 1.14.13.39]
- OGA (118718900): protein O-GlcNAcase isoform X1 [K15719; EC 3.2.1.169, 2.3.1.48]
- IRS1 (118709201): insulin receptor substrate 1 [K16172]
- CRTC2 (118721110): CREB-regulated transcription coactivator 2 [K16333]
- PTPA (118706652): serine/threonine-protein phosphatase 2A activator [K17605]
- TBC1D4 (118728659): TBC1 domain family member 4 [K17902]
- PPARGC1B (118710764): peroxisome proliferator-activated receptor gamma coactivator 1-beta isoform X1 [K17962]
- PRKCE (118717316): protein kinase C epsilon type isoform X1 [K18050; EC 2.7.11.13]
- PRKCQ (118732153): protein kinase C theta type isoform X1 [K18052; EC 2.7.11.13]
- PRKCZ (118732016): protein kinase C zeta type isoform X1 [K18952; EC 2.7.11.13]
- TRIB3 (118708005): tribbles homolog 3 [K19518]
- CPT1B (118714754): carnitine O-palmitoyltransferase 1, muscle isoform isoform X1 [K19523; EC 2.3.1.21]
- PRKCB (118731558): protein kinase C beta type isoform X1 [K19662; EC 2.7.11.13]
